Organism: Crossiella cryophila. Proteins placed by automatic annotation (unreviewed entries).

Sub-pathway: (S)-tetrahydrodipicolinate from L-aspartate
Step 1 of 4: aspartate kinase (EC 2.7.2.4). Genes: HNR67_001320 (A0A7W7FRI6), HNR67_004243 (A0A7W7FUJ2)
  L-aspartate + ATP = 4-phospho-L-aspartate + ADP [RHEA:23776]
Step 2 of 4: aspartate-semialdehyde dehydrogenase (EC 1.2.1.11). Genes: asd (HNR67_001321, A0A7W7FSA0)
  L-aspartate 4-semialdehyde + phosphate + NADP(+) = 4-phospho-L-aspartate + NADPH + H(+) [RHEA:24284]
Step 3 of 4: 4-hydroxy-tetrahydrodipicolinate synthase (EC 4.3.3.7). Genes: dapA (HNR67_008001, A0A7W7CIJ8)
  L-aspartate 4-semialdehyde + pyruvate = (2S,4S)-4-hydroxy-2,3,4,5-tetrahydrodipicolinate + H2O + H(+) [RHEA:34171]
Step 4 of 4: 4-hydroxy-tetrahydrodipicolinate reductase (EC 1.17.1.8). Genes: dapB (HNR67_008014, A0A7W7CIM9)
  (S)-2,3,4,5-tetrahydrodipicolinate + NAD(+) + H2O = (2S,4S)-4-hydroxy-2,3,4,5-tetrahydrodipicolinate + NADH + H(+) [RHEA:35323]
  (S)-2,3,4,5-tetrahydrodipicolinate + NADP(+) + H2O = (2S,4S)-4-hydroxy-2,3,4,5-tetrahydrodipicolinate + NADPH + H(+) [RHEA:35331]

Sub-pathway: LL-2,6-diaminopimelate from (S)-tetrahydrodipicolinate (succinylase route)
Step 1 of 3: 2,3,4,5-tetrahydropyridine-2,6-dicarboxylate N-succinyltransferase (EC 2.3.1.117). Genes: dapD (HNR67_000149, A0A7W7FPN7)
  (S)-2,3,4,5-tetrahydrodipicolinate + succinyl-CoA + H2O = (S)-2-succinylamino-6-oxoheptanedioate + CoA [RHEA:17325]

Sub-pathway: DL-2,6-diaminopimelate from LL-2,6-diaminopimelate
Step 1 of 1: diaminopimelate epimerase (EC 5.1.1.7). Genes: dapF (HNR67_002907, A0A7W7CC14)
  (2S,6S)-2,6-diaminopimelate = meso-2,6-diaminopimelate [RHEA:15393]

Sub-pathway: L-lysine from DL-2,6-diaminopimelate
Step 1 of 1: diaminopimelate decarboxylase (EC 4.1.1.20). Genes: lysA (HNR67_000739, A0A7W7C4X9), lysA (HNR67_008476, A0A7W7FZ46)
  meso-2,6-diaminopimelate + H(+) = L-lysine + CO2 [RHEA:15101]

Pathway: L-lysine biosynthesis via DAP pathway (amino-acid biosynthesis) in Crossiella cryophila.
